MapMan bin: RNA processing > organelle machinery > RNA modification > C-to-U RNA editing > PPR-type RNA editing factor activities > RNA editing factor (SLO4)
Species: Populus trichocarpa
Database: MapMan bin assignment (PLAZA 5.0)
Identifier: 16.11.3.3.4.38
Parent bin: RNA processing > organelle machinery > RNA modification > C-to-U RNA editing > PPR-type RNA editing factor activities

Genes assigned to this bin (1):
- LOC7484408 (pentatricopeptide repeat-containing protein At4g38010)
